Organism: Mus musculus (translated from human by orthology)

Regulation collected from pathway and interaction resources:
E2f4 (Transcription factor E2F4) regulates transcription of [this gene product] [HTRIdb; PMID 17531812]
Foxp3 (Forkhead box protein P3) regulates transcription of [this gene product] [HTRIdb; PMID 20554955]
Binding partners, no direction known: Mapk9 [HINT, HuRI, IntAct; PMID 33961781, 32296183]

Target: Bnip5
Identifier: Q8CC96
Protein name: Protein BNIP5